A KEGG organism pathway
Organism: Halomonas qaidamensis (Prokaryotes > Bacteria > other Gammaproteobacteria > Halomonas)
The steps and any description are KEGG's general ones. This genome's genes are matched to them by orthology.

Reaction sequence 1
(1) Phosphoenolpyruvate + CO2 => Oxaloacetate. Orthophosphate + Oxaloacetate <=> H2O + Phosphoenolpyruvate + CO2 (R00345, EC 4.1.1.31). Catalysed by phosphoenolpyruvate carboxylase: ppc (K1Y77_09640).
(2) Oxaloacetate => (S)-Malate. (S)-Malate + NAD+ <=> Oxaloacetate + NADH + H+ (R00342, EC 1.1.1.37). Catalysed by malate dehydrogenase: K1Y77_11375.

Reaction sequence 2 (genes listed for only part of it)
(1) CO2 + D-Ribulose 1,5-bisphosphate => 3-Phospho-D-glycerate. Reaction R00024. No gene is listed for this step.
(2) 3-Phospho-D-glycerate => 3-Phospho-D-glyceroyl phosphate. ATP + 3-Phospho-D-glycerate <=> ADP + 3-Phospho-D-glyceroyl phosphate (R01512, EC 2.7.2.3). Catalysed by phosphoglycerate kinase: K1Y77_00245.
(3) 3-Phospho-D-glyceroyl phosphate => D-Glyceraldehyde 3-phosphate. D-Glyceraldehyde 3-phosphate + Orthophosphate + NAD+ <=> 3-Phospho-D-glyceroyl phosphate + NADH + H+ (R01061, EC 1.2.1.12). Catalysed by glyceraldehyde 3-phosphate dehydrogenase (phosphorylating): gap (K1Y77_06495), K1Y77_07085.
(4) D-Glyceraldehyde 3-phosphate <=> Glycerone phosphate (R01015, EC 5.3.1.1). Catalysed by triosephosphate isomerase (TIM): tpiA (K1Y77_01460).
(5) D-Glyceraldehyde 3-phosphate + Glycerone phosphate => D-Fructose 1,6-bisphosphate. D-Fructose 1,6-bisphosphate <=> Glycerone phosphate + D-Glyceraldehyde 3-phosphate (R01068, EC 4.1.2.13). Catalysed by fructose-bisphosphate aldolase, class II: fba (K1Y77_00240).
(6) D-Fructose 1,6-bisphosphate => D-Fructose 6-phosphate. Reaction R00762. No gene is listed for this step.
(7) D-Fructose 6-phosphate + D-Glyceraldehyde 3-phosphate <=> D-Erythrose 4-phosphate + D-Xylulose 5-phosphate (R01067, EC 2.2.1.1). Catalysed by transketolase: tkt (K1Y77_00265).
(8) D-Erythrose 4-phosphate + Glycerone phosphate => Sedoheptulose 1,7-bisphosphate. Sedoheptulose 1,7-bisphosphate <=> Glycerone phosphate + D-Erythrose 4-phosphate (R01829, EC 4.1.2.13). Catalysed by fructose-bisphosphate aldolase, class II: fba.
(9) From the product of step 7: D-Erythrose 4-phosphate + D-Fructose 6-phosphate => Sedoheptulose 7-phosphate + D-Glyceraldehyde 3-phosphate. Sedoheptulose 7-phosphate + D-Glyceraldehyde 3-phosphate <=> D-Erythrose 4-phosphate + D-Fructose 6-phosphate (R08575, EC 2.2.1.2). Catalysed by transaldolase: tal (K1Y77_05950).
(10) From the product of step 8: Sedoheptulose 1,7-bisphosphate => Sedoheptulose 7-phosphate. Reaction R01845. No gene is listed for this step.
(11) Sedoheptulose 7-phosphate + D-Glyceraldehyde 3-phosphate <=> D-Ribose 5-phosphate + D-Xylulose 5-phosphate (R01641, EC 2.2.1.1). Catalysed by transketolase: tkt.
(12) D-Ribose 5-phosphate <=> D-Ribulose 5-phosphate (R01056, EC 5.3.1.6). Catalysed by ribose 5-phosphate isomerase A: rpiA (K1Y77_00090).
(13) From the product of step 11: D-Xylulose 5-phosphate => D-Ribulose 5-phosphate. D-Ribulose 5-phosphate <=> D-Xylulose 5-phosphate (R01529, EC 5.1.3.1). Catalysed by ribulose-phosphate 3-epimerase: rpe (K1Y77_05660).
(14) D-Ribulose 5-phosphate => D-Ribulose 1,5-bisphosphate. ATP + D-Ribulose 5-phosphate <=> ADP + D-Ribulose 1,5-bisphosphate (R01523, EC 2.7.1.19). Catalysed by phosphoribulokinase: K1Y77_11705.

Further reactions
  Oxaloacetate => Phosphoenolpyruvate. ATP + Oxaloacetate <=> ADP + Phosphoenolpyruvate + CO2 (R00341, EC 4.1.1.49). Catalysed by phosphoenolpyruvate carboxykinase (ATP): K1Y77_11415.
  (S)-Malate <=> Pyruvate + CO2. (S)-Malate + NADP+ <=> Pyruvate + CO2 + NADPH + H+ (R00216, EC 1.1.1.40). Catalysed by malate dehydrogenase (oxaloacetate-decarboxylating)(NADP+): K1Y77_13775.

Name of this pathway: Carbon fixation in photosynthetic organisms - Halomonas qaidamensis
KEGG pathway hqd00710
Class: Metabolism > Energy metabolism

Modules complete in this genome
  CAM (Crassulacean acid metabolism), dark (M00168)
